# Arachidonic acid metabolism - Pseudoalteromonas espejiana
KEGG pathway pea00590
Organism: Pseudoalteromonas espejiana (Prokaryotes > Bacteria > other Gammaproteobacteria > Pseudoalteromonas)
Genes are placed on KEGG's reference pathway by orthology. The organism may not use every step.
Class: Metabolism > Lipid metabolism

[Reactions]
  Phosphatidylcholine <=> Arachidonate. Phosphatidylcholine + H2O <=> 1-Acyl-sn-glycero-3-phosphocholine + Arachidonate (R01317, EC 3.1.1.4). Catalysed by phospholipase A1/A2: pldA (PESP_a0222).
  Leukotriene A4 => Leukotriene B4. Leukotriene A4 + H2O <=> Leukotriene B4 (R03057, EC 3.3.2.6). Catalysed by leukotriene-A4 hydrolase: PESP_a3734.
